Organism: Henningerozyma blattae CBS 6284. Proteins placed by automatic annotation (unreviewed entries).

Sub-pathway: L-homocysteine from S-adenosyl-L-homocysteine
Step 1 of 1: adenosylhomocysteinase (EC 3.13.2.1). Genes: TBLA0E00360 (TBLA_0E00360, I2H3Z5)
  S-adenosyl-L-homocysteine + H2O = L-homocysteine + adenosine [RHEA:21708]

Pathway: L-homocysteine biosynthesis (amino-acid biosynthesis) in Henningerozyma blattae CBS 6284.
